Organism: Zea mays
Source: MapMan bin assignment (MapMan store resource 537)

Genes assigned to this bin (1):
- LOC100282973 (uncharacterized LOC100282973)

MapMan bin: Chromatin organisation > post-translational histone modification > histone acetylation > NuA4 histone acetyltransferase complex > TINTIN module > methylation reader component MRG
Identifier: 12.3.2.1.3.2
Parent bin: Chromatin organisation > post-translational histone modification > histone acetylation > NuA4 histone acetyltransferase complex > TINTIN module
